Organism: Tichowtungia aerotolerans. Proteins placed by automatic annotation (unreviewed entries).

Member: UDP-glucose 4-epimerase (EC 5.1.3.2). Genes: galE (GT409_09100, A0A6P1M6X5)
  UDP-alpha-D-glucose = UDP-alpha-D-galactose [RHEA:22168]

Pathway: galactose metabolism (carbohydrate metabolism) in Tichowtungia aerotolerans.
